A KEGG organism pathway
Organism: Anopheles stephensi (Asian malaria mosquito) (Eukaryotes > Animals > Insects > Diptera)
Projected from a reference pathway through KEGG orthologs, so not all of it need apply to this organism.

Reactions:
GM1 => GM2. GM1 + H2O <=> GM2 + D-Galactose (R06010, EC 3.2.1.23). Catalysed by beta-galactosidase: 118505563, 118505565, 118505566.
GM2 => GM3. GM2 + H2O <=> GM3 + N-Acetyl-D-galactosamine (R06004, EC 3.2.1.52). Catalysed by hexosaminidase: Hexo2 (118507734), Hexo1 (118509410), 118511206.

Other genes on the map:
118514231: acetyl-coenzyme A transporter 1 [K03372; EC 2.3.1.-]

Name of this pathway: Glycosphingolipid biosynthesis - ganglio series - Anopheles stephensi (Asian malaria mosquito)
KEGG pathway aste00604
Class: Metabolism > Glycan biosynthesis and metabolism
